A KEGG organism pathway
Organism: Thermococcus aciditolerans (Prokaryotes > Archaea > Methanobacteriota > Thermococcus)
Genes are placed on KEGG's reference pathway by orthology. The organism may not use every step.

Reactions:
* L-Tyrosine <=> 3-(4-Hydroxyphenyl)pyruvate. L-Tyrosine + 2-Oxoglutarate <=> 3-(4-Hydroxyphenyl)pyruvate + L-Glutamate (R00734, EC 2.6.1.1, 2.6.1.9). Catalysed by aspartate aminotransferase: FPV09_11205; histidinol-phosphate aminotransferase: FPV09_01610, FPV09_02780.

This pathway is Novobiocin biosynthesis - Thermococcus aciditolerans.
KEGG pathway them00401
Class: Metabolism > Biosynthesis of other secondary metabolites
